Aromatic amino acid biosynthesis in Skermania piniformis DSM 43998

Genome GCF_019285775.1 (Actinomycetota); 18 of 23 orthologous groups present.

- AroG1, 3-deoxy-D-arabino-heptulosonate 7-phosphate (DAHP) synthase (COG0722; EC 2.5.1.54): KV203_RS16395 (WP_066472638.1, 367 aa)
- AroG2, 3-deoxy-D-arabino-heptulosonate 7-phosphate (DAHP) synthase (COG3200; EC 2.5.1.54): KV203_RS06895 (WP_066473060.1, 462 aa)
- AroB, 3-dehydroquinate synthetase (COG0337; EC 4.2.3.4): KV203_RS09195 (WP_083529873.1, 367 aa)
- AroQ, 3-dehydroquinate dehydratase (COG0757; EC 4.2.1.10): KV203_RS18470 (WP_066469293.1, 148 aa)
- AroE, Shikimate 5-dehydrogenase (COG0169; EC 1.1.1.25): KV203_RS09175 (WP_066468154.1, 282 aa)
- AroK, Shikimate kinase (COG0703; EC 2.7.1.71): KV203_RS09190 (WP_066468312.1, 176 aa)
- AroA, 5-enolpyruvylshikimate-3-phosphate synthase (COG0128; EC 2.5.1.19): KV203_RS15370 (WP_066472835.1, 437 aa)
- AroC, Chorismate synthase (COG0082; EC 4.2.3.5): KV203_RS09185 (WP_066468156.1, 404 aa)
- PheA, Chorismate mutase (COG1605; EC 5.4.99.5): KV203_RS15260 (WP_066472788.1, 97 aa)
- PheA2, Prephenate dehydratase (COG0077; EC 4.2.1.51): KV203_RS00630 (WP_066471939.1, 304 aa)
- TyrA, Prephenate dehydrogenase (COG0287; EC 1.3.1.12): KV203_RS01290 (WP_066467013.1, 315 aa)
- TrpE, Anthranilate/para-aminobenzoate synthases component I (COG0147): KV203_RS11370 (WP_066470720.1, 689 aa), KV203_RS11510 (WP_066470765.1, 518 aa)
- PabA, Anthranilate/para-aminobenzoate synthase component II (glutamine amidotransferase) (COG0512): KV203_RS00235 (WP_066472124.1, 216 aa), KV203_RS11370 (WP_066470720.1, 689 aa)
- TrpD, Anthranilate phosphoribosyltransferase glycosyltransferase domain (COG0547; EC 2.4.2.18): KV203_RS06855 (WP_066469183.1, 350 aa)
- TrpC, Indole-3-glycerol phosphate synthase (COG0134; EC 4.1.1.48): KV203_RS11500 (WP_066470761.1, 270 aa)
- TrpA, Tryptophan synthase alpha chain (COG0159; EC 4.2.1.20): KV203_RS11490 (WP_083530074.1, 263 aa)
- TrpB, Tryptophan synthase beta chain (COG0133; EC 4.2.1.20): KV203_RS11495 (WP_083530075.1, 423 aa)
- TrpB2, Predicted alternative tryptophan synthase beta-subunit (paralog of TrpB) (COG1350; EC 4.2.1.20): KV203_RS11870 (WP_066470883.1, 458 aa)
Not found in this genome: AroGA (COG2876), AroD (COG0710), AroK2 (COG1685), AroH (COG4401), TrpF (COG0135)
